Organism: Vaccinium macrocarpon
Source: MapMan bin assignment (PLAZA 5.0)

Phosphomannose isomerase (2):
vmacro05551 vmacro18074

Phosphomannomutase (1):
vmacro00405

Aldose 6-phosphate reductase (2):
vmacro17419, vmacro17418

Phosphosugar phosphatase (3):
vmacro00354, vmacro00356, vmacro13536

MapMan bin: Carbohydrate metabolism > mannose metabolism
Identifier: 3.6
Parent bin: Carbohydrate metabolism
Child terms with annotated genes: Carbohydrate metabolism > mannose metabolism > phosphomannose isomerase (PMI) (2); Carbohydrate metabolism > mannose metabolism > phosphomannomutase (1); Carbohydrate metabolism > mannose metabolism > aldose 6-phosphate reductase (2); Carbohydrate metabolism > mannose metabolism > phosphosugar phosphatase (3)
